Organism: Microbacterium telephonicum. Proteins placed by automatic annotation (unreviewed entries).

Sub-pathway: succinyl-CoA from 2-oxoglutarate (dehydrogenase route)
Step 1 of 1: dihydrolipoyllysine-residue succinyltransferase (EC 2.3.1.61); oxoglutarate dehydrogenase (succinyl-transferring) (EC 1.2.4.2). Genes: C7474_2299 (A0A498BWF8)
  N(6)-[(R)-dihydrolipoyl]-L-lysyl-[protein] + succinyl-CoA = N(6)-[(R)-S(8)-succinyldihydrolipoyl]-L-lysyl-[protein] + CoA [RHEA:15213]
  N(6)-[(R)-lipoyl]-L-lysyl-[protein] + 2-oxoglutarate + H(+) = N(6)-[(R)-S(8)-succinyldihydrolipoyl]-L-lysyl-[protein] + CO2 [RHEA:12188]

Sub-pathway: succinate from succinyl-CoA (ligase route)
Step 1 of 1: succinate--CoA ligase (ADP-forming) (EC 6.2.1.5); succinate--CoA ligase (GDP-forming) (EC 6.2.1.4). Genes: sucD (C7474_2468, A0A498BYD5), sucC (C7474_2469, A0A498C463)
  succinate + ATP + CoA = succinyl-CoA + ADP + phosphate [RHEA:17661]
  GTP + succinate + CoA = succinyl-CoA + GDP + phosphate [RHEA:22120]

Sub-pathway: fumarate from succinate (eukaryal route)
Step 1 of 1: succinate dehydrogenase (EC 1.3.5.1). Genes: C7474_2404 (A0A498BYA8)
  a quinone + succinate = fumarate + a quinol [RHEA:40523]

Sub-pathway: (S)-malate from fumarate
Step 1 of 1: fumarate hydratase (EC 4.2.1.2). Genes: fumC (C7474_1154, A0A498C129)
  (S)-malate = fumarate + H2O [RHEA:12460]

Sub-pathway: oxaloacetate from (S)-malate (quinone route)
Step 1 of 1: malate dehydrogenase (quinone) (EC 1.1.5.4). Genes: mqo (C7474_2063, A0A498BUW9)
  (S)-malate + a quinone = a quinol + oxaloacetate [RHEA:46012]

Sub-pathway: isocitrate from oxaloacetate
Step 1 of 2: citrate synthase (unknown stereospecificity) (EC 2.3.3.16); citrate (Si)-synthase (EC 2.3.3.1). Genes: C7474_2896 (A0A498C2R4), C7474_1213 (A0A498C7U2)
  oxaloacetate + acetyl-CoA + H2O = citrate + CoA + H(+) [RHEA:16845]
Step 2 of 2: aconitate hydratase (EC 4.2.1.3). Genes: C7474_1602 (A0A498CAN0)
  citrate = D-threo-isocitrate [RHEA:10336]

Pathway: tricarboxylic acid cycle (carbohydrate metabolism) in Microbacterium telephonicum.
